Organism: Sandarakinorhabdus cyanobacteriorum. Proteins placed by automatic annotation (unreviewed entries).

Sub-pathway: FAD from FMN
Step 1 of 1: FAD synthase (EC 2.7.7.2); riboflavin kinase (EC 2.7.1.26). Genes: ribF (CHU93_06790, A0A255YLS7)
  FMN + ATP + H(+) = FAD + diphosphate [RHEA:17237]
  riboflavin + ATP = FMN + ADP + H(+) [RHEA:14357]

Pathway: FAD biosynthesis (cofactor biosynthesis) in Sandarakinorhabdus cyanobacteriorum.
